XMP biosynthesis via de novo pathway in Colwellia psychrerythraea

Class: Purine metabolism. Proteins placed by automatic annotation (unreviewed entries).

Sub-pathway: XMP from IMP
Step 1 of 1: IMP dehydrogenase (EC 1.1.1.205). Genes: guaB (ND2E_1258, A0A099KXY9)
  IMP + NAD(+) + H2O = XMP + NADH + H(+) [RHEA:11708]
